# Protein export - Thermococcus cleftensis
KEGG pathway thm03060
Organism: Thermococcus cleftensis (Prokaryotes > Archaea > Methanobacteriota > Thermococcus)
Derived from the reference map by orthology, which does not show that the pathway is active here.
Class: Genetic Information Processing > Folding, sorting and degradation

## Genes
CL1_0604: preprotein translocase subunit SecY [K03076]
CL1_0938: putative preprotein translocase subunit SecD [K03072]
CL1_0939: putative preprotein translocase subunit SecF [K03074]
CL1_0576: signal recognition particle protein SRP54 [K03106; EC 3.6.5.4]
CL1_0019: signal recognition particle GTPase [K03110]
CL1_0398: preprotein translocase subunit SecE [K07342]
CL1_1444: signal recognition particle protein SRP19 [K03105]
CL1_1802: arsenical pump-driving ATPase [K01551; EC 7.3.2.7, 7.3.-.-]
CL1_0754: signal peptidase I, S26B family [K13280; EC 3.4.21.89]
CL1_1155: putative signal peptidase I [K13280; EC 3.4.21.89]
CL1_1180: signal peptidase I [K13280; EC 3.4.21.89]
